Sphingolipid metabolism in unclassified Collinsella (metagenomic species pangenome msp_1436)
Subsystem of Gut microbiome atlas model msp_1436, a genome-scale metabolic model of unclassified Collinsella (metagenomic species pangenome msp_1436). It holds 5 reactions.
The model file names no subsystems; reactions are grouped by the subsystem or pathway that their identifiers have in BiGG, VMH, KEGG or MetaCyc, so a group may be only a fragment of its pathway.

1. beta-D-Galactosyl-1,4-beta-D-glucosylceramide galactohydrolase, EC 3.2.1.23
   H2O + LacCer → beta D-Galactose + Glucocerebroside  (cytosol)

2. D-Glucosyl-N-acylsphingosine glucohydrolase, EC 3.2.1.45
   H2O + Glucocerebroside → D-Glucose + Ceramide  (cytosol)

3. N-acylsphingosine amidohydrolase, EC 3.5.1.23
   H2O + Dihydroceramide → Carboxylic acid + Sphinganine  (cytosol)

4. Phytoceramide amidohydrolase, EC 3.5.1.23
   H2O + Ceramide II → Carboxylic acid + Phytosphingosine  (cytosol)

5. beta-D-Galactosyl-1,4-beta-D-glucosylceramide galactohydrolase, EC 3.2.1.23
   H2O + LacCer → Galactose + Glucocerebroside  (cytosol)